MapMan bin: Protein homeostasis > ubiquitin-proteasome system > ubiquitin-fold protein deconjugation
Species: Lotus japonicus
Database: MapMan bin assignment (PLAZA 5.0)
Identifier: 19.2.3
Parent bin: Protein homeostasis > ubiquitin-proteasome system
Child terms with annotated genes: Protein homeostasis > ubiquitin-proteasome system > ubiquitin-fold protein deconjugation > ubiquitin deconjugation (42); Protein homeostasis > ubiquitin-proteasome system > ubiquitin-fold protein deconjugation > SUMO deconjugation (8); Protein homeostasis > ubiquitin-proteasome system > ubiquitin-fold protein deconjugation > RUB deconjugation (11); Protein homeostasis > ubiquitin-proteasome system > ubiquitin-fold protein deconjugation > UFM deconjugation (1)

Protein homeostasis > ubiquitin-proteasome system > ubiquitin-fold protein deconjugation > ubiquitin deconjugation (42):
Lj1g0016178, Lj4g0019888, Lj6g0024996, Lj5g0017014, Lj1g0012408, Lj3g0020763, Lj6g0004184, Lj4g0017392, Lj5g0024464, Lj3g0014749, Lj1g0005840, Lj5g0000725, Lj4g0022735, Lj6g0003477, Lj5g0007851, Lj5g0010119, Lj5g0024357, Lj3g0000295, Lj5g0001468, Lj6g0008846, LjContig00564g0009059, Lj4g0012322, Lj2g0008766, Lj4g0016139, Lj5g0023991,
Lj1g0002541, Lj4g0022650, LjContig00272g0005891, Lj3g0006295, Lj1g0016947, Lj6g0004316, Lj1g0000533, Lj5g0006690, Lj5g0026670, Lj3g0014026, Lj2g0005329, Lj3g0013695, Lj6g0021916, Lj3g0004055, Lj3g0023335, Lj1g0027635, LjContig00408g0026735

Protein homeostasis > ubiquitin-proteasome system > ubiquitin-fold protein deconjugation > SUMO deconjugation (8):
Lj1g0015973, Lj4g0026951, Lj1g0028093, Lj4g0016775, Lj1g0012524, LjContig00408g0003702, Lj6g0027662, Lj6g0011426

Protein homeostasis > ubiquitin-proteasome system > ubiquitin-fold protein deconjugation > RUB deconjugation (11):
- Lj1g0012076
- Lj1g0018589
- Lj1g0022023
- Lj1g0027839
- Lj3g0003260
- Lj3g0007721
- Lj3g0009639
- Lj3g0022167
- Lj4g0012322
- Lj5g0024357
- Lj6g0010196

Protein homeostasis > ubiquitin-proteasome system > ubiquitin-fold protein deconjugation > UFM deconjugation (1):
- Lj1g0007517
